# Oropetium_20150105_16186 targets

Organism: Oropetium thomaeum
Source: PlantRegMap
Method: promoter motif matches that lie in conserved elements or pass the FunTFBS conservation filter

Targets with a functional binding site (FunTFBS) (7):
Oropetium_20150105_02411, Oropetium_20150105_11097, Oropetium_20150105_13600, Oropetium_20150105_17483, Oropetium_20150105_17689, Oropetium_20150105_19787, Oropetium_20150105_27765

Targets with a motif in a conserved element (45):
Oropetium_20150105_00445 Oropetium_20150105_01517 Oropetium_20150105_17477 Oropetium_20150105_03957 Oropetium_20150105_05349 Oropetium_20150105_13152 Oropetium_20150105_22392 Oropetium_20150105_04397 Oropetium_20150105_12998 Oropetium_20150105_12351 Oropetium_20150105_26870 Oropetium_20150105_16193 Oropetium_20150105_14390 Oropetium_20150105_03492 Oropetium_20150105_19896 Oropetium_20150105_02752 Oropetium_20150105_15244 Oropetium_20150105_05758 Oropetium_20150105_21221 Oropetium_20150105_13546 Oropetium_20150105_23553 Oropetium_20150105_21609 Oropetium_20150105_09556 Oropetium_20150105_16594 Oropetium_20150105_18344
Oropetium_20150105_26322 Oropetium_20150105_09725 Oropetium_20150105_04424 Oropetium_20150105_04425 Oropetium_20150105_13078 Oropetium_20150105_22955 Oropetium_20150105_04795 Oropetium_20150105_13598 Oropetium_20150105_09584 Oropetium_20150105_06555 Oropetium_20150105_13644 Oropetium_20150105_18148 Oropetium_20150105_14067 Oropetium_20150105_22914 Oropetium_20150105_20337 Oropetium_20150105_09581 Oropetium_20150105_00984 Oropetium_20150105_26277 Oropetium_20150105_28120 Oropetium_20150105_03402
